Organism: Albimonas pacifica. Proteins placed by automatic annotation (unreviewed entries).

Other members. Genes: SAMN05216258_104339 (A0A1I3FK89)

Pathway: methylamine degradation (one-carbon metabolism) in Albimonas pacifica.
